L-asparagine biosynthesis in Thermoclostridium stercorarium subsp. stercorarium DSM 8532

Class: Amino-acid biosynthesis. Proteins placed by automatic annotation (unreviewed entries).

Sub-pathway: L-asparagine from L-aspartate (ammonia route)
Step 1 of 1: aspartate--ammonia ligase (EC 6.3.1.1). Genes: asnA1 (Cst_c06140, L7VLR1), asnA2 (Cst_c17840, L7VPZ7)
  L-aspartate + NH4(+) + ATP = L-asparagine + AMP + diphosphate + H(+) [RHEA:11372]
